A KEGG organism pathway
Organism: Thermovibrio ammonificans (Prokaryotes > Bacteria > Aquificota > Thermovibrio)
Genes are placed on KEGG's reference pathway by orthology. The organism may not use every step.

## Interactions and regulation (reference wiring, genes placed by orthology)
- Theam_0618 [lpxA] activates KDO2-lipid A.

## Genes
- Theam_0513: cell wall hydrolase/autolysin [K01448; EC 3.5.1.28]
- Theam_1083: protease Do [K04771; EC 3.4.21.107]
- Theam_1130: outer membrane efflux protein [K12340]
- Theam_0862: outer membrane efflux protein [K12340]
- Theam_0618: acyl-(acyl-carrier-protein)--UDP-N-acetylglucosamine O-acyltransferase [K00677; EC 2.3.1.129]

Name of this pathway: Cationic antimicrobial peptide (CAMP) resistance - Thermovibrio ammonificans
KEGG pathway tam01503
Class: Human Diseases > Drug resistance: antimicrobial

Cationic antimicrobial peptides (CAMPs) play an important role in host defense against microbial infection and are key components of the innate immune response. These are found among all classes of life ranging from prokaryotes to humans. In addition to the natural peptides, thousands of synthetic variants have been produced. CAMPs weaken the integrity of the bacterial inner and outer membranes and subsequently kill bacterial cells. On the other hand, bacteria have developed a number of mechanisms against CAMPs. These resistance mechanisms include decreased affinity to CAMPs by substitution of anionic cell surface constituents with cationic molecules; biosynthesis and crosslinking of cell envelope components; external trapping mechanisms that bind or neutralize the CAMPs by direct secretion of proteins, or the release of CAMPs binding molecules from the host cell surface; membrane efflux pumps; and production of peptidases.
